Organism: Microvirga makkahensis. Proteins placed by automatic annotation (unreviewed entries).

Sub-pathway: isocitrate from oxaloacetate
Step 1 of 2: citrate synthase (unknown stereospecificity) (EC 2.3.3.16); citrate (Si)-synthase (EC 2.3.3.1). Genes: gltA (GR328_05720, A0A7X3SN70)
  oxaloacetate + acetyl-CoA + H2O = citrate + CoA + H(+) [RHEA:16845]
Step 2 of 2: aconitate hydratase (EC 4.2.1.3). Genes: acnA (GR328_23370, A0A7X3MW59)
  citrate = D-threo-isocitrate [RHEA:10336]
Step 2 of 2: aconitate hydratase (EC 4.2.1.3); 2-methylisocitrate dehydratase (EC 4.2.1.99). Genes: acnA (GR328_18840, A0A7X3MUV2)
  citrate = D-threo-isocitrate [RHEA:10336]
  (2S,3R)-3-hydroxybutane-1,2,3-tricarboxylate = 2-methyl-cis-aconitate + H2O [RHEA:17941]

Sub-pathway: succinate from succinyl-CoA (ligase route)
Step 1 of 1: succinate--CoA ligase (ADP-forming) (EC 6.2.1.5); succinate--CoA ligase (GDP-forming) (EC 6.2.1.4). Genes: sucD (GR328_07025, A0A7X3SNA3)
  succinate + ATP + CoA = succinyl-CoA + ADP + phosphate [RHEA:17661]
  GTP + succinate + CoA = succinyl-CoA + GDP + phosphate [RHEA:22120]
Step 1 of 1: succinate--CoA ligase (ADP-forming) (EC 6.2.1.5); succinate--CoA ligase (GDP-forming) (EC 6.2.1.4); malate--CoA ligase (EC 6.2.1.9). Genes: sucC (GR328_07020, A0A7X3MQ72)
  succinate + ATP + CoA = succinyl-CoA + ADP + phosphate [RHEA:17661]
  GTP + succinate + CoA = succinyl-CoA + GDP + phosphate [RHEA:22120]
  (S)-malate + ATP + CoA = (S)-malyl-CoA + ADP + phosphate [RHEA:26193]

Sub-pathway: fumarate from succinate (eukaryal route)
Step 1 of 1: succinate dehydrogenase (EC 1.3.5.1). Genes: sdhB (GR328_06995, A0A7X3MQ73), GR328_06990 (A0A7X3MQM0)
  a quinone + succinate = fumarate + a quinol [RHEA:40523]

Sub-pathway: (S)-malate from fumarate
Step 1 of 1: fumarate hydratase (EC 4.2.1.2). Genes: fumC (GR328_01375, A0A7X3MN38)
  (S)-malate = fumarate + H2O [RHEA:12460]

Not placed at a step:
Other members. Genes: sdhD (GR328_06985, A0A7X3MQ67), GR328_15985 (A0A7X3MTM1), GR328_15990 (A0A7X3SPX6)

Pathway: tricarboxylic acid cycle (carbohydrate metabolism) in Microvirga makkahensis.
